MapMan bin: Protein homeostasis > ubiquitin-proteasome system > membrane-associated protein degradation > chloroplast-associated protein degradation (CHLORAD)
Species: Petunia axillaris
Database: MapMan bin assignment (PLAZA 5.0)
Identifier: 19.2.4.3
Parent bin: Protein homeostasis > ubiquitin-proteasome system > membrane-associated protein degradation
Child terms with annotated genes: Protein homeostasis > ubiquitin-proteasome system > membrane-associated protein degradation > chloroplast-associated protein degradation (CHLORAD) > E3 ubiquitin protein ligase (SP1) (1); Protein homeostasis > ubiquitin-proteasome system > membrane-associated protein degradation > chloroplast-associated protein degradation (CHLORAD) > protein retrotranslocase (SP2) (1)

Protein homeostasis > ubiquitin-proteasome system > membrane-associated protein degradation > chloroplast-associated protein degradation (CHLORAD) > E3 ubiquitin protein ligase (SP1) (1):
Peaxi162Scf00783g00337

Protein homeostasis > ubiquitin-proteasome system > membrane-associated protein degradation > chloroplast-associated protein degradation (CHLORAD) > protein retrotranslocase (SP2) (1):
Peaxi162Scf00429g00124
